L-proline biosynthesis in Psilocybe cf. subviscida

Class: Amino-acid biosynthesis. Proteins placed by automatic annotation (unreviewed entries).

Sub-pathway: L-glutamate 5-semialdehyde from L-glutamate
Step 2 of 2: glutamate-5-semialdehyde dehydrogenase (EC 1.2.1.41). Genes: D9619_006325 (A0A8H5EY16)
  L-glutamate 5-semialdehyde + phosphate + NADP(+) = L-glutamyl 5-phosphate + NADPH + H(+) [RHEA:19541]

Sub-pathway: L-glutamate 5-semialdehyde from L-ornithine
Step 1 of 1: ornithine aminotransferase (EC 2.6.1.13). Genes: D9619_009099 (A0A8H5BUF5)
  a 2-oxocarboxylate + L-ornithine = L-glutamate 5-semialdehyde + an L-alpha-amino acid [RHEA:13877]

Sub-pathway: L-proline from L-glutamate 5-semialdehyde
Step 1 of 1: pyrroline-5-carboxylate reductase (EC 1.5.1.2). Genes: D9619_005587 (A0A8H5FC02)
  L-proline + NADP(+) = (S)-1-pyrroline-5-carboxylate + NADPH + 2 H(+) [RHEA:14109]
